HNRNPC: predicted functional interactions
Reactome functional interaction network. Organism: Homo sapiens.

HNRNPC has a predicted functional interaction (classifier score) with ACTL6A (0.92), C1QBP (0.89), CHD4 (0.88), DDX21 (0.91), GATAD2B (0.88), H3-3A (0.90), HDAC1 (0.88), HDAC2 (0.92), HNRNPDL (0.88), KHDRBS1 (0.92), MBD3 (0.88), MTA2 (0.88), MYBBP1A (0.93), NPM1 (0.95), PABPC1 (0.91), POTEF (0.88), PRKDC (0.88), PRMT1 (0.89), QKI (0.88), RALY (0.88), RBBP4 (0.88), RBM14 (0.88), RBMXL1 (0.88), SFPQ (0.89), SMARCA4 (0.88), SMARCA5 (0.88), SMARCB1 (0.91), SMARCC1 (0.91), SMARCC2 (0.88), SMARCE1 (0.88), SND1 (0.88), SOX2 (0.91), SRPK1 (0.89), SRPK2 (0.94), SYNCRIP (0.95), TADA2A (0.89), TAF15 (0.88), TARDBP (0.93), THRAP3 (0.90), TOP1 (0.89), TRA2B (0.91), TRIM28 (0.90), XRN2 (0.89), ZNF326 (0.88).